A KEGG organism pathway
Organism: Plasmodium yoelii (Eukaryotes > Protists > Alveolates > Apicomplexans)
Derived from the reference map by orthology, which does not show that the pathway is active here.

Genes
* PY17X_0520900: acetyl-CoA transporter, putative [K03372; EC 2.3.1.-]

The pathway described above: Glycosphingolipid biosynthesis - ganglio series - Plasmodium yoelii
KEGG pathway pyo00604
Class: Metabolism > Glycan biosynthesis and metabolism
